Lipids in Vibrio natriegens NBRC 15636 = ATCC 14048 = DSM 759
Subsystem of model_violacein_o2 (27410/group-assignment-2021-group_1_vibrio_natriegens_2021), a genome-scale metabolic model of Vibrio natriegens NBRC 15636 = ATCC 14048 = DSM 759. It holds 4 reactions and 3 genes.
The model file names no subsystems; reactions are grouped by the subsystem or pathway that their identifiers have in BiGG, VMH, KEGG or MetaCyc, so a group may be only a fragment of its pathway.

1. Acyl CoA dehydrogenase  2 methylbutnoyl CoA, EC 1.3.99.2
   O2 + 2 2-Methylbutanoyl-CoA => 2 H2O + 2 Trans-2-Methylbut-2-enoyl-CoA  (cytosol)

2. Acyl CoA dehydrogenase  decanoyl CoA, EC 1.1.1, 1.3.99.3
   NAD+ + Decanoyl CoA <=> Trans-Dec-2-enoyl-CoA + H+ + NADH  (cytosol)
   Genes: WP_020336012.1

3. Acyl CoA dehydrogenase  dodecanoyl CoA
   NAD+ + Dodecanoyl CoA n C120CoA <=> H+ + NADH + Trans Dodec 2 enoyl CoA  (cytosol)
   Genes: WP_020336012.1

4. B-ketoacyl synthetase (n-C14:0), EC 2.3.1.41
   Acetyl-CoA + 17 H+ + 6 Malonyl-CoA + 12 NADPH => 6 CO2 + 7 CoA + 5 H2O + 12 NADP+ + Tetradecanoate (n-C14:0)  (cytosol)
   Genes: WP_020333736.1 or (WP_020333736.1 and WP_020334842.1)

Genes: WP_020336012.1, WP_020333736.1, WP_020334842.1